MapMan bin: Vesicle trafficking > endomembrane trafficking > ESCRT (Endosomal Sorting Complex Required for Transport) complexes > VPS4-VTA1 ESCRT-disassembly complex > VPS4/SKD1 ATPase component
Species: Chondrus crispus
Database: MapMan bin assignment (Mercator4 X4, Ensembl Plants 39)
Identifier: 22.6.4.4.1
Parent bin: Vesicle trafficking > endomembrane trafficking > ESCRT (Endosomal Sorting Complex Required for Transport) complexes > VPS4-VTA1 ESCRT-disassembly complex

Genes assigned to this bin (2):
- CHC_T00008459001 (Vacuolar protein sorting 4b)
- CHC_T00006748001 (hypothetical protein)
